A KEGG organism pathway
Organism: Streptomyces cyaneogriseus (Prokaryotes > Bacteria > Actinomycetota > Streptomyces)
The steps and any description are KEGG's general ones. This genome's genes are matched to them by orthology.

Reactions:
UDP-glucose => UDP-glucuronate. UDP-glucose + H2O + 2 NAD+ <=> UDP-glucuronate + 2 NADH + 2 H+ (R00286, EC 1.1.1.22). Catalysed by UDPglucose 6-dehydrogenase: TU94_13355.
L-Gulonate <=> L-Gulono-1,4-lactone. L-Gulono-1,4-lactone + H2O <=> L-Gulonate (R02933, EC 3.1.1.17). Catalysed by gluconolactonase: TU94_11935.
L-Galactose => L-Galactono-1,4-lactone. L-Galactose + NAD+ <=> L-Galactono-1,4-lactone + NADH + H+ (R07675, EC 1.1.1.122). Catalysed by D-threo-aldose 1-dehydrogenase: TU94_25065.
D-Glucuronolactone <=> D-Glucarate. D-Glucuronolactone + NAD+ + 2 H2O <=> D-Glucarate + NADH + H+ (R02957, EC 1.2.1.3). Catalysed by aldehyde dehydrogenase (NAD+): TU94_02070, TU94_14975, TU94_20550, TU94_07230.
D-Glucarate <=> 5-Dehydro-4-deoxy-D-glucarate. D-Glucarate <=> 5-Dehydro-4-deoxy-D-glucarate + H2O (R02752, EC 4.2.1.40). Catalysed by glucarate dehydratase: gudD (TU94_30750), TU94_10980.
5-Dehydro-4-deoxy-D-glucarate <=> 2,5-Dioxopentanoate. 5-Dehydro-4-deoxy-D-glucarate <=> 2,5-Dioxopentanoate + H2O + CO2 (R02279, EC 4.2.1.41). Catalysed by 5-dehydro-4-deoxyglucarate dehydratase: TU94_08065, TU94_30735.
2,5-Dioxopentanoate <=> 2-Oxoglutarate. 2,5-Dioxopentanoate + NADP+ + H2O <=> 2-Oxoglutarate + NADPH + H+ (R00264, EC 1.2.1.3). Catalysed by aldehyde dehydrogenase (NAD+): TU94_02070, TU94_14975, TU94_20550, TU94_07230.
D-Glucarate <=> 2-Dehydro-3-deoxy-D-glucarate. D-Glucarate <=> 2-Dehydro-3-deoxy-D-glucarate + H2O (R08056, EC 4.2.1.40). Catalysed by glucarate dehydratase: gudD, TU94_10980.
D-Galacturonate => D-Galactaro-1,5-lactone. D-Galacturonate + NAD+ <=> D-Galactaro-1,5-lactone + NADH + H+ (R10841, EC 1.1.1.203). Catalysed by uronate dehydrogenase: TU94_08070.

Name of this pathway: Ascorbate and aldarate metabolism - Streptomyces cyaneogriseus
KEGG pathway scw00053
Class: Metabolism > Carbohydrate metabolism
